Organism: Microcebus murinus. Proteins placed by automatic annotation (unreviewed entries).

Sub-pathway: (R)-mevalonate from acetyl-CoA
Step 2 of 3: hydroxymethylglutaryl-CoA synthase (EC 2.3.3.10). Genes: HMGCS1 (A0A8C5UQ63), HMGCS2 (A0A8C5XBS8)
  acetoacetyl-CoA + acetyl-CoA + H2O = (3S)-3-hydroxy-3-methylglutaryl-CoA + CoA + H(+) [RHEA:10188]
Step 3 of 3: hydroxymethylglutaryl-CoA reductase (NADPH) (EC 1.1.1.34). Genes: HMGCR (A0A8B7HND1)
  (R)-mevalonate + 2 NADP(+) + CoA = (3S)-3-hydroxy-3-methylglutaryl-CoA + 2 NADPH + 2 H(+) [RHEA:15989]

Pathway: (R)-mevalonate biosynthesis (metabolic intermediate biosynthesis) in Microcebus murinus.
